Organism: Phenylobacterium deserti. Proteins placed by automatic annotation (unreviewed entries).

Member: tRNA (guanine(46)-N(7))-methyltransferase (EC 2.1.1.33). Genes: trmB (DJ018_04450, A0A328ARD9)
  guanosine(46) in tRNA + S-adenosyl-L-methionine = N(7)-methylguanosine(46) in tRNA + S-adenosyl-L-homocysteine [RHEA:42708]

Pathway: N(7)-methylguanine-tRNA biosynthesis (trna modification) in Phenylobacterium deserti.
